Organism: Mycobacterium tuberculosis H37Ra. Proteins placed by automatic annotation (unreviewed entries).

Sub-pathway: glycine from L-serine
Step 1 of 1: glycine hydroxymethyltransferase (EC 2.1.2.1). Genes: glyA2 (MRA_0072, A5TYE1), glyA1 (MRA_1104, A5U1E0)
  (6R)-5,10-methylene-5,6,7,8-tetrahydrofolate + glycine + H2O = (6S)-5,6,7,8-tetrahydrofolate + L-serine [RHEA:15481]

Pathway: glycine biosynthesis (amino-acid biosynthesis) in Mycobacterium tuberculosis H37Ra.
